# Gorai.010G247100 targets

Organism: Gossypium raimondii
Source: PlantRegMap
Method: promoter scan with the factor's binding motif, no further support

Genes with the motif in their promoter (244):
Gorai.005G171700, Gorai.007G249400, Gorai.011G179100, Gorai.002G107600, Gorai.007G264800, Gorai.001G000100, Gorai.002G122600, Gorai.004G183800, Gorai.004G185000, Gorai.007G236900, Gorai.011G235700, Gorai.006G222800, Gorai.010G025900, Gorai.001G050300, Gorai.005G101300, Gorai.005G244100, Gorai.004G046000, Gorai.001G132200, Gorai.009G337600, Gorai.009G049900, Gorai.006G228500, Gorai.005G146300, Gorai.009G098300, Gorai.006G142700, Gorai.008G177900,
Gorai.003G174400, Gorai.007G352400, Gorai.013G037100, Gorai.010G133300, Gorai.004G217700, Gorai.008G005100, Gorai.010G101300, Gorai.009G031300, Gorai.013G268900, Gorai.006G073800, Gorai.001G103200, Gorai.012G182800, Gorai.005G269200, Gorai.003G031400, Gorai.008G065500, Gorai.003G054900, Gorai.009G447100, Gorai.011G161800, Gorai.001G162000, Gorai.002G095100, Gorai.007G110200, Gorai.009G235600, Gorai.010G117600, Gorai.007G375600, Gorai.008G037000,
Gorai.006G118500, Gorai.001G217500, Gorai.012G156500, Gorai.012G101500, Gorai.007G276600, Gorai.004G212300, Gorai.009G422500, Gorai.004G180000, Gorai.013G175500, Gorai.007G059100, Gorai.007G259700, Gorai.003G030900, Gorai.009G211300, Gorai.004G203300, Gorai.007G108700, Gorai.011G119000, Gorai.004G078800, Gorai.006G180700, Gorai.001G112200, Gorai.013G181500, Gorai.005G055200, Gorai.004G025800, Gorai.011G214400, Gorai.012G038900, Gorai.009G296200,
Gorai.012G089500, Gorai.006G263100, Gorai.003G127400, Gorai.008G070100, Gorai.006G094200, Gorai.007G195700, Gorai.008G201300, Gorai.013G032800, Gorai.009G074200, Gorai.001G146400, Gorai.006G146000, Gorai.007G026700, Gorai.003G000600, Gorai.008G035800, Gorai.013G052100, Gorai.013G085900, Gorai.005G238700, Gorai.006G192800, Gorai.007G279900, Gorai.007G355400, Gorai.011G272100, Gorai.010G032200, Gorai.009G316000, Gorai.006G115400, Gorai.001G168900,
Gorai.007G035100, Gorai.003G086900, Gorai.011G226700, Gorai.007G054100, Gorai.012G109800, Gorai.001G033100, Gorai.008G292200, Gorai.011G137400, Gorai.013G268700, Gorai.010G035600, Gorai.011G225600, Gorai.006G194300, Gorai.013G272600, Gorai.006G264000, Gorai.006G170000, Gorai.001G037700, Gorai.004G292300, Gorai.010G000300, Gorai.008G024800, Gorai.006G104700, Gorai.003G004800, Gorai.006G267400, Gorai.007G146400, Gorai.004G025900, Gorai.013G089300,
Gorai.001G097000, Gorai.002G190000, Gorai.011G087800, Gorai.006G056100, Gorai.009G279100, Gorai.010G092800, Gorai.005G051300, Gorai.008G146000, Gorai.013G159800, Gorai.001G218200, Gorai.005G268900, Gorai.005G179900, Gorai.010G183400, Gorai.001G205600, Gorai.009G140100, Gorai.004G044300, Gorai.007G100900, Gorai.008G289200, Gorai.009G111500, Gorai.011G267000, Gorai.012G049200, Gorai.007G060200, Gorai.005G246900, Gorai.013G173500, Gorai.008G185500,
Gorai.010G186100, Gorai.007G015100, Gorai.007G030300, Gorai.001G148400, Gorai.006G070300, Gorai.001G042100, Gorai.010G205900, Gorai.005G269100, Gorai.009G404200, Gorai.005G051900, Gorai.009G136300, Gorai.007G351900, Gorai.013G029500, Gorai.007G271000, Gorai.004G271300, Gorai.011G149900, Gorai.002G115900, Gorai.013G091300, Gorai.005G195200, Gorai.013G031000, Gorai.001G187800, Gorai.009G125300, Gorai.008G096900, Gorai.011G155800, Gorai.003G074700,
Gorai.007G002800, Gorai.012G149400, Gorai.006G101100, Gorai.012G047500, Gorai.002G075000, Gorai.009G447200, Gorai.011G251800, Gorai.001G112000, Gorai.004G011400, Gorai.011G226600, Gorai.008G032400, Gorai.001G253200, Gorai.009G199400, Gorai.006G200000, Gorai.001G194400, Gorai.004G056500, Gorai.012G023600, Gorai.009G199000, Gorai.007G200700, Gorai.013G002200, Gorai.006G143000, Gorai.009G306400, Gorai.005G144500, Gorai.006G056000, Gorai.004G036300,
Gorai.011G101800, Gorai.002G244700, Gorai.003G118000, Gorai.007G089100, Gorai.001G194700, Gorai.001G017300, Gorai.006G046300, Gorai.010G195200, Gorai.013G107900, Gorai.001G177000, Gorai.002G087700, Gorai.009G076000, Gorai.006G271400, Gorai.008G113600, Gorai.008G066900, Gorai.004G188000, Gorai.005G151000, Gorai.013G253600, Gorai.001G240000, Gorai.008G009900, Gorai.009G173700, Gorai.009G369600, Gorai.011G173700, Gorai.011G293400, Gorai.002G123500,
Gorai.008G190300, Gorai.002G107700, Gorai.009G170100, Gorai.004G099700, Gorai.N006300, Gorai.004G010300, Gorai.008G171500, Gorai.008G150100, Gorai.009G182200, Gorai.003G043600, Gorai.009G292400, Gorai.011G176000, Gorai.005G217100, Gorai.013G228200, Gorai.009G156000, Gorai.001G040900, Gorai.009G197200, Gorai.010G036400, Gorai.009G355700
